A KEGG organism pathway
Organism: Pontivivens ytuae (Prokaryotes > Bacteria > Alphaproteobacteria > Pontivivens)
Projected from a reference pathway through KEGG orthologs, so not all of it need apply to this organism.

[Reaction sequence 1]
1. Palmitoyl-CoA => trans-Hexadec-2-enoyl-CoA. Palmitoyl-CoA + FAD <=> trans-Hexadec-2-enoyl-CoA + FADH2 (R01279, EC 1.3.8.7). Catalysed by acyl-CoA dehydrogenase: I0K15_00870, I0K15_05890, I0K15_17770.
2. trans-Hexadec-2-enoyl-CoA <=> (S)-3-Hydroxyhexadecanoyl-CoA. (S)-3-Hydroxyhexadecanoyl-CoA <=> trans-Hexadec-2-enoyl-CoA + H2O (R04738, EC 4.2.1.17). Catalysed by 3-hydroxyacyl-CoA dehydrogenase / enoyl-CoA hydratase / 3-hydroxybutyryl-CoA epimerase: I0K15_00905.
3. (S)-3-Hydroxyhexadecanoyl-CoA <=> 3-Oxopalmitoyl-CoA. (S)-3-Hydroxyhexadecanoyl-CoA + NAD+ <=> 3-Oxopalmitoyl-CoA + NADH + H+ (R04737, EC 1.1.1.35). Catalysed by 3-hydroxyacyl-CoA dehydrogenase / enoyl-CoA hydratase / 3-hydroxybutyryl-CoA epimerase: I0K15_00905; 3-hydroxyacyl-CoA dehydrogenase: I0K15_11330.
4. 3-Oxopalmitoyl-CoA <=> Tetradecanoyl-CoA + Acetyl-CoA. Tetradecanoyl-CoA + Acetyl-CoA <=> CoA + 3-Oxopalmitoyl-CoA (R03991, EC 2.3.1.16). Catalysed by acetyl-CoA acyltransferase: I0K15_03900.
5. Tetradecanoyl-CoA => trans-Tetradec-2-enoyl-CoA. Tetradecanoyl-CoA + FAD <=> trans-Tetradec-2-enoyl-CoA + FADH2 (R03990, EC 1.3.8.7). Catalysed by acyl-CoA dehydrogenase: I0K15_00870, I0K15_05890, I0K15_17770.
6. trans-Tetradec-2-enoyl-CoA <=> (S)-3-Hydroxytetradecanoyl-CoA. (S)-3-Hydroxytetradecanoyl-CoA <=> trans-Tetradec-2-enoyl-CoA + H2O (R04740, EC 4.2.1.17). Catalysed by 3-hydroxyacyl-CoA dehydrogenase / enoyl-CoA hydratase / 3-hydroxybutyryl-CoA epimerase: I0K15_00905.
7. (S)-3-Hydroxytetradecanoyl-CoA <=> 3-Oxotetradecanoyl-CoA. (S)-3-Hydroxytetradecanoyl-CoA + NAD+ <=> 3-Oxotetradecanoyl-CoA + NADH (R04739, EC 1.1.1.35). Catalysed by 3-hydroxyacyl-CoA dehydrogenase / enoyl-CoA hydratase / 3-hydroxybutyryl-CoA epimerase: I0K15_00905; 3-hydroxyacyl-CoA dehydrogenase: I0K15_11330.
8. 3-Oxotetradecanoyl-CoA <=> Lauroyl-CoA + Acetyl-CoA. Lauroyl-CoA + Acetyl-CoA <=> CoA + 3-Oxotetradecanoyl-CoA (R03858, EC 2.3.1.16). Catalysed by acetyl-CoA acyltransferase: I0K15_03900.
9. Lauroyl-CoA => 2-trans-Dodecenoyl-CoA. Lauroyl-CoA + FAD <=> 2-trans-Dodecenoyl-CoA + FADH2 (R03857, EC 1.3.8.7). Catalysed by acyl-CoA dehydrogenase: I0K15_00870, I0K15_05890, I0K15_17770.
10. 2-trans-Dodecenoyl-CoA <=> (S)-3-Hydroxydodecanoyl-CoA. (S)-3-Hydroxydodecanoyl-CoA <=> 2-trans-Dodecenoyl-CoA + H2O (R04170, EC 4.2.1.17). Catalysed by 3-hydroxyacyl-CoA dehydrogenase / enoyl-CoA hydratase / 3-hydroxybutyryl-CoA epimerase: I0K15_00905.
11. (S)-3-Hydroxydodecanoyl-CoA <=> 3-Oxododecanoyl-CoA. (S)-3-Hydroxydodecanoyl-CoA + NAD+ <=> 3-Oxododecanoyl-CoA + NADH + H+ (R04741, EC 1.1.1.35). Catalysed by 3-hydroxyacyl-CoA dehydrogenase / enoyl-CoA hydratase / 3-hydroxybutyryl-CoA epimerase: I0K15_00905; 3-hydroxyacyl-CoA dehydrogenase: I0K15_11330.
12. 3-Oxododecanoyl-CoA <=> Decanoyl-CoA + Acetyl-CoA. Decanoyl-CoA + Acetyl-CoA <=> CoA + 3-Oxododecanoyl-CoA (R04742, EC 2.3.1.16). Catalysed by acetyl-CoA acyltransferase: I0K15_03900.
13. Decanoyl-CoA => trans-Dec-2-enoyl-CoA. Decanoyl-CoA + FAD <=> trans-Dec-2-enoyl-CoA + FADH2 (R04754, EC 1.3.8.7). Catalysed by acyl-CoA dehydrogenase: I0K15_00870, I0K15_05890, I0K15_17770.
14. trans-Dec-2-enoyl-CoA <=> (S)-Hydroxydecanoyl-CoA. (S)-Hydroxydecanoyl-CoA <=> trans-Dec-2-enoyl-CoA + H2O (R04744, EC 4.2.1.17). Catalysed by 3-hydroxyacyl-CoA dehydrogenase / enoyl-CoA hydratase / 3-hydroxybutyryl-CoA epimerase: I0K15_00905.
15. (S)-Hydroxydecanoyl-CoA <=> 3-Oxodecanoyl-CoA. (S)-Hydroxydecanoyl-CoA + NAD+ <=> 3-Oxodecanoyl-CoA + NADH + H+ (R04743, EC 1.1.1.35). Catalysed by 3-hydroxyacyl-CoA dehydrogenase: I0K15_11330.
16. 3-Oxodecanoyl-CoA <=> Octanoyl-CoA + Acetyl-CoA. Octanoyl-CoA + Acetyl-CoA <=> CoA + 3-Oxodecanoyl-CoA (R03778, EC 2.3.1.16). Catalysed by acetyl-CoA acyltransferase: I0K15_03900.
17. Octanoyl-CoA => trans-Oct-2-enoyl-CoA. Octanoyl-CoA + FAD <=> trans-Oct-2-enoyl-CoA + FADH2 (R03777, EC 1.3.8.7). Catalysed by acyl-CoA dehydrogenase: I0K15_00870, I0K15_05890, I0K15_17770.
18. trans-Oct-2-enoyl-CoA <=> (S)-3-Hydroxyoctanoyl-CoA. (S)-3-Hydroxyoctanoyl-CoA <=> trans-Oct-2-enoyl-CoA + H2O (R04746, EC 4.2.1.17). Catalysed by 3-hydroxyacyl-CoA dehydrogenase / enoyl-CoA hydratase / 3-hydroxybutyryl-CoA epimerase: I0K15_00905.
19. (S)-3-Hydroxyoctanoyl-CoA <=> 3-Oxooctanoyl-CoA. (S)-3-Hydroxyoctanoyl-CoA + NAD+ <=> 3-Oxooctanoyl-CoA + NADH + H+ (R04745, EC 1.1.1.35). Catalysed by 3-hydroxyacyl-CoA dehydrogenase / enoyl-CoA hydratase / 3-hydroxybutyryl-CoA epimerase: I0K15_00905; 3-hydroxyacyl-CoA dehydrogenase: I0K15_11330.
20. 3-Oxooctanoyl-CoA <=> Hexanoyl-CoA + Acetyl-CoA. Hexanoyl-CoA + Acetyl-CoA <=> CoA + 3-Oxooctanoyl-CoA (R04747, EC 2.3.1.16). Catalysed by acetyl-CoA acyltransferase: I0K15_03900.
21. Hexanoyl-CoA => trans-Hex-2-enoyl-CoA. Hexanoyl-CoA + FAD <=> trans-Hex-2-enoyl-CoA + FADH2 (R04751, EC 1.3.8.7). Catalysed by acyl-CoA dehydrogenase: I0K15_00870, I0K15_05890, I0K15_17770.
22. trans-Hex-2-enoyl-CoA <=> (S)-Hydroxyhexanoyl-CoA. (S)-Hydroxyhexanoyl-CoA <=> trans-Hex-2-enoyl-CoA + H2O (R04749, EC 4.2.1.17). Catalysed by 3-hydroxyacyl-CoA dehydrogenase / enoyl-CoA hydratase / 3-hydroxybutyryl-CoA epimerase: I0K15_00905.
23. (S)-Hydroxyhexanoyl-CoA <=> 3-Oxohexanoyl-CoA. (S)-Hydroxyhexanoyl-CoA + NAD+ <=> 3-Oxohexanoyl-CoA + NADH + H+ (R04748, EC 1.1.1.35). Catalysed by 3-hydroxyacyl-CoA dehydrogenase / enoyl-CoA hydratase / 3-hydroxybutyryl-CoA epimerase: I0K15_00905; 3-hydroxyacyl-CoA dehydrogenase: I0K15_11330.
24. 3-Oxohexanoyl-CoA <=> Butanoyl-CoA + Acetyl-CoA. Acetyl-CoA + Butanoyl-CoA <=> CoA + 3-Oxohexanoyl-CoA (R01177, EC 2.3.1.16, 2.3.1.9). Catalysed by acetyl-CoA C-acetyltransferase: I0K15_00885, I0K15_01355, I0K15_04510, I0K15_04710, I0K15_03900.
25. Butanoyl-CoA => Crotonoyl-CoA. Butanoyl-CoA + FAD <=> FADH2 + Crotonoyl-CoA (R01175, EC 1.3.8.7). Catalysed by acyl-CoA dehydrogenase: I0K15_00870, I0K15_05890, I0K15_17770.
26. Crotonoyl-CoA <=> (S)-3-Hydroxybutanoyl-CoA. (S)-3-Hydroxybutanoyl-CoA <=> Crotonoyl-CoA + H2O (R03026, EC 4.2.1.17). Catalysed by 3-hydroxyacyl-CoA dehydrogenase / enoyl-CoA hydratase / 3-hydroxybutyryl-CoA epimerase: I0K15_00905.
27. (S)-3-Hydroxybutanoyl-CoA <=> Acetoacetyl-CoA. (S)-3-Hydroxybutanoyl-CoA + NAD+ <=> Acetoacetyl-CoA + NADH + H+ (R01975, EC 1.1.1.35). Catalysed by 3-hydroxyacyl-CoA dehydrogenase / enoyl-CoA hydratase / 3-hydroxybutyryl-CoA epimerase: I0K15_00905; 3-hydroxyacyl-CoA dehydrogenase: I0K15_11330.
28. Acetoacetyl-CoA <=> Acetyl-CoA. 2 Acetyl-CoA <=> CoA + Acetoacetyl-CoA (R00238, EC 2.3.1.16, 2.3.1.9). Catalysed by acetyl-CoA C-acetyltransferase: I0K15_00885, I0K15_01355, I0K15_04510, I0K15_04710, I0K15_03900.

[Further reactions]
* Hexadecanoic acid <=> Palmitoyl-CoA. ATP + Hexadecanoic acid + CoA <=> AMP + Palmitoyl-CoA + Diphosphate (R01280, EC 6.2.1.3). Catalysed by long-chain-fatty-acid---CoA ligase: I0K15_00585, I0K15_03610, I0K15_14675.
* (S)-3-Hydroxybutanoyl-CoA <=> (R)-3-Hydroxybutanoyl-CoA (R03276, EC 5.1.2.3). Catalysed by 3-hydroxyacyl-CoA dehydrogenase / enoyl-CoA hydratase / 3-hydroxybutyryl-CoA epimerase: I0K15_00905.
* Glutaryl-CoA => Crotonoyl-CoA. Glutaryl-CoA + FAD <=> FADH2 + Crotonoyl-CoA + CO2 (R02487, EC 1.3.8.6). Catalysed by glutaryl-CoA dehydrogenase: I0K15_10555.
* Primary alcohol <=> Aldehyde. Primary alcohol + NAD+ <=> Aldehyde + NADH + H+ (R00623, EC 1.1.1.1). Catalysed by S-(hydroxymethyl)glutathione dehydrogenase / alcohol dehydrogenase: I0K15_09385, I0K15_12375; alcohol dehydrogenase, propanol-preferring: I0K15_18265, adhP (I0K15_20530).
* Aldehyde <=> Fatty acid. Aldehyde + NAD+ + H2O <=> Fatty acid + NADH + H+ (R00631, EC 1.2.1.3). Catalysed by aldehyde dehydrogenase (NAD+): I0K15_10980.
* Fatty acid => omega-Hydroxy fatty acid. Fatty acid + Oxygen + 2 Reduced rubredoxin + 2 H+ <=> omega-Hydroxy fatty acid + 2 Oxidized rubredoxin + H2O (R01347, EC 1.14.15.3). Catalysed by alkane 1-monooxygenase: I0K15_09445.
* Oxidized rubredoxin => Reduced rubredoxin. 2 Reduced rubredoxin + NAD+ + H+ <=> 2 Oxidized rubredoxin + NADH (R02000, EC 1.18.1.3). Catalysed by 3-phenylpropionate/trans-cinnamate dioxygenase ferredoxin reductase component: I0K15_06970.
* Reduced rubredoxin + Alkane => Primary alcohol + Oxidized rubredoxin. Alkane + 2 Reduced rubredoxin + Oxygen + 2 H+ <=> 2 Oxidized rubredoxin + Primary alcohol + H2O (R02281, EC 1.14.15.3). Catalysed by alkane 1-monooxygenase: I0K15_09445.

The pathway described above: Fatty acid degradation - Pontivivens ytuae
KEGG pathway poz00071
Class: Metabolism > Lipid metabolism

[Modules complete in this genome]
* beta-Oxidation, acyl-CoA synthesis (M00086)
* beta-Oxidation (M00087)
